Organism: Methylococcus capsulatus str. Bath. Proteins placed by automatic annotation (unreviewed entries).

Sub-pathway: chorismate from D-erythrose 4-phosphate and phosphoenolpyruvate
Step 1 of 7: 3-deoxy-7-phosphoheptulonate synthase (EC 2.5.1.54). Genes: MCA1076 (Q609Z6)
  D-erythrose 4-phosphate + phosphoenolpyruvate + H2O = 7-phospho-2-dehydro-3-deoxy-D-arabino-heptonate + phosphate [RHEA:14717]

Pathway: chorismate biosynthesis (metabolic intermediate biosynthesis) in Methylococcus capsulatus str. Bath.
